Pathway: Pyruvate metabolism - Xanthobacter dioxanivorans
KEGG pathway xdi00620
Organism: Xanthobacter dioxanivorans (Prokaryotes > Bacteria > Alphaproteobacteria > Xanthobacter)
The steps and any description are KEGG's general ones. This genome's genes are matched to them by orthology.
Class: Metabolism > Carbohydrate metabolism

## Pyruvate oxidation, pyruvate => acetyl-CoA (module M00307, complete in this genome)
1) Pyruvate + Thiamin diphosphate => 2-(alpha-Hydroxyethyl)thiamine diphosphate. Pyruvate + Thiamin diphosphate <=> 2-(alpha-Hydroxyethyl)thiamine diphosphate + CO2 (R00014, EC 1.2.4.1). Catalysed by pyruvate dehydrogenase E1 component subunit alpha: pdhA (EZH22_22015); pyruvate dehydrogenase E1 component subunit beta: EZH22_22005; pyruvate dehydrogenase E1 component: EZH22_06100.
2) 2-(alpha-Hydroxyethyl)thiamine diphosphate + Enzyme N6-(lipoyl)lysine <=> [Dihydrolipoyllysine-residue acetyltransferase] S-acetyldihydrolipoyllysine + Thiamin diphosphate (R03270, EC 1.2.4.1). Catalysed by pyruvate dehydrogenase E1 component subunit alpha: pdhA; pyruvate dehydrogenase E1 component subunit beta: EZH22_22005; pyruvate dehydrogenase E1 component: EZH22_06100.
3) [Dihydrolipoyllysine-residue acetyltransferase] S-acetyldihydrolipoyllysine <=> Acetyl-CoA + Enzyme N6-(dihydrolipoyl)lysine. Acetyl-CoA + Enzyme N6-(dihydrolipoyl)lysine <=> CoA + [Dihydrolipoyllysine-residue acetyltransferase] S-acetyldihydrolipoyllysine (R02569, EC 2.3.1.12). Catalysed by pyruvate dehydrogenase E2 component (dihydrolipoyllysine-residue acetyltransferase): EZH22_02005, EZH22_14220, EZH22_22000.
- Alternative to steps 1-3: Pyruvate => Acetyl-CoA. Pyruvate + CoA + NAD+ <=> Acetyl-CoA + CO2 + NADH + H+ (R00209, EC 1.2.1.104). Catalysed by pyruvate dehydrogenase E1 component subunit alpha: pdhA; pyruvate dehydrogenase E1 component subunit beta: EZH22_22005; pyruvate dehydrogenase E1 component: EZH22_06100; dihydrolipoyl dehydrogenase: lpdA (EZH22_02010), EZH22_03840, lpdA (EZH22_21985); pyruvate dehydrogenase E2 component (dihydrolipoyllysine-residue acetyltransferase): EZH22_02005, EZH22_14220, EZH22_22000.
4) Enzyme N6-(dihydrolipoyl)lysine <=> Enzyme N6-(lipoyl)lysine. Enzyme N6-(dihydrolipoyl)lysine + NAD+ <=> Enzyme N6-(lipoyl)lysine + NADH + H+ (R07618, EC 1.8.1.4). Catalysed by dihydrolipoyl dehydrogenase: lpdA, EZH22_03840.

## CAM (Crassulacean acid metabolism), dark (module M00168, complete in this genome)
1) Phosphoenolpyruvate + CO2 => Oxaloacetate. Orthophosphate + Oxaloacetate <=> H2O + Phosphoenolpyruvate + CO2 (R00345, EC 4.1.1.31). Catalysed by phosphoenolpyruvate carboxylase: ppc (EZH22_06630).
2) Oxaloacetate <=> (S)-Malate. (S)-Malate + NAD+ <=> Oxaloacetate + NADH + H+ (R00342, EC 1.1.1.37). Catalysed by malate dehydrogenase: mdh (EZH22_03875), EZH22_17810.

## CAM (Crassulacean acid metabolism), light (module M00169, complete in this genome)
1) (S)-Malate <=> Pyruvate + CO2. (S)-Malate + NADP+ <=> Pyruvate + CO2 + NADPH + H+ (R00216, EC 1.1.1.40). Catalysed by malate dehydrogenase (oxaloacetate-decarboxylating)(NADP+): EZH22_26005.
2) Pyruvate <=> Phosphoenolpyruvate. ATP + Pyruvate + Orthophosphate <=> AMP + Phosphoenolpyruvate + Diphosphate (R00206, EC 2.7.9.1). Catalysed by pyruvate, orthophosphate dikinase: EZH22_03120, EZH22_26280.

## Further reactions
- Acetyl-CoA <=> Acetyl phosphate. Acetyl-CoA + Orthophosphate <=> CoA + Acetyl phosphate (R00230, EC 2.3.1.8). Catalysed by phosphate acetyltransferase: pta (EZH22_02475), EZH22_15700.
- Phosphoenolpyruvate => Pyruvate. ATP + Pyruvate <=> ADP + Phosphoenolpyruvate (R00200, EC 2.7.1.40). Catalysed by pyruvate kinase: pyk (EZH22_11690).
- Acetyl phosphate => Acetate. Acetyl phosphate + H2O <=> Acetate + Orthophosphate (R00317, EC 3.6.1.7). Catalysed by acylphosphatase: EZH22_19070.
- Acetate <=> Acetyl-CoA. ATP + Acetate + CoA <=> ADP + Acetyl-CoA + Orthophosphate (R00229, EC 6.2.1.13). Catalysed by acetate---CoA ligase (ADP-forming): EZH22_14210, EZH22_28505.
- Acetate <=> Acetyl adenylate. ATP + Acetate <=> Diphosphate + Acetyl adenylate (R00316, EC 6.2.1.1). Catalysed by acetyl-CoA synthetase: EZH22_02180, EZH22_06350, EZH22_07300, EZH22_12805, EZH22_23955, acs (EZH22_26805), EZH22_28590.
- Acetyl adenylate <=> Acetyl-CoA. Acetyl adenylate + CoA <=> AMP + Acetyl-CoA (R00236, EC 6.2.1.1). Catalysed by acetyl-CoA synthetase: EZH22_02180, EZH22_06350, EZH22_07300, EZH22_12805, EZH22_23955, acs, EZH22_28590.
- Acetyl-CoA => Acetoacetyl-CoA. 2 Acetyl-CoA <=> CoA + Acetoacetyl-CoA (R00238, EC 2.3.1.9). Catalysed by acetyl-CoA C-acetyltransferase: EZH22_00350, EZH22_00425, bktB (EZH22_02600), EZH22_04520, EZH22_05245, bktB (EZH22_05815), EZH22_10300, EZH22_10520, EZH22_12385, EZH22_14360, EZH22_16335, EZH22_18200, EZH22_21895, EZH22_26605.
- Acetyl-CoA => (R)-2-Hydroxybutane-1,2,4-tricarboxylate. Acetyl-CoA + H2O + 2-Oxoglutarate <=> (R)-2-Hydroxybutane-1,2,4-tricarboxylate + CoA (R00271, EC 2.3.3.14). Catalysed by homocitrate synthase NifV: nifV (EZH22_03890).
- Acetyl-CoA => (S)-Malate. (S)-Malate + CoA <=> Acetyl-CoA + H2O + Glyoxylate (R00472, EC 2.3.3.9). Catalysed by malate synthase: aceB (EZH22_07190).
- (S)-Malate <=> Pyruvate. (S)-Malate + NAD+ <=> Pyruvate + CO2 + NADH + H+ (R00214, EC 1.1.1.38). Catalysed by malate dehydrogenase (oxaloacetate-decarboxylating): EZH22_15380.
- Acetate <=> Acetyl-CoA. Succinyl-CoA + Acetate <=> Acetyl-CoA + Succinate (R10343, EC 2.8.3.18). Catalysed by succinyl-CoA:acetate CoA-transferase: EZH22_06990.
- Acetyl-CoA => Malonyl-CoA. ATP + Acetyl-CoA + HCO3- <=> ADP + Orthophosphate + Malonyl-CoA (R00742, EC 6.4.1.2). Catalysed by acetyl-CoA carboxylase carboxyl transferase subunit alpha: EZH22_13800; acetyl-CoA carboxylase carboxyl transferase subunit beta: EZH22_08305; acetyl-CoA carboxylase biotin carboxyl carrier protein: accB (EZH22_24860).
- Acetyl-CoA <=> Acetate. Acetyl-CoA + Propanoate <=> Acetate + Propanoyl-CoA (R00928, EC 2.8.3.1). Catalysed by propionate CoA-transferase: EZH22_09010, EZH22_13335.
- Acetyl-CoA => alpha-Isopropylmalate. alpha-Isopropylmalate + CoA <=> Acetyl-CoA + 3-Methyl-2-oxobutanoic acid + H2O (R01213, EC 2.3.3.13). Catalysed by 2-isopropylmalate synthase: EZH22_09330, EZH22_17615.
- Pyruvate <=> (R)-Lactate. (R)-Lactate + Quinone <=> Pyruvate + Hydroquinone (R11591, EC 1.1.5.12). Catalysed by D-lactate dehydrogenase (quinone): dld (EZH22_15400).
- (R)-Lactate => Pyruvate. (R)-Lactate + 2 Ferricytochrome c <=> Pyruvate + 2 Ferrocytochrome c + 2 H+ (R00197, EC 1.1.2.4). Catalysed by D-lactate dehydrogenase (cytochrome): EZH22_26830, EZH22_27590.
- (R)-Lactate <=> Pyruvate. (R)-Lactate + NAD+ <=> Pyruvate + NADH + H+ (R00704, EC 1.1.1.28). Catalysed by D-lactate dehydrogenase (quinone): dld.
- Oxaloacetate <=> Phosphoenolpyruvate. ATP + Oxaloacetate <=> ADP + Phosphoenolpyruvate + CO2 (R00341, EC 4.1.1.49). Catalysed by phosphoenolpyruvate carboxykinase (ATP): EZH22_11835.
- Phosphoenolpyruvate => Pyruvate. Nucleoside triphosphate + Pyruvate <=> NDP + Phosphoenolpyruvate (R02320, EC 2.7.1.40). Catalysed by pyruvate kinase: pyk.
- (S)-Malate <=> Fumarate. (S)-Malate <=> Fumarate + H2O (R01082, EC 4.2.1.2). Catalysed by fumarate hydratase, class II: fumC (EZH22_17780).
- (S)-Lactate => Pyruvate. (S)-Lactate + 2 Ferricytochrome c <=> Pyruvate + 2 Ferrocytochrome c + 2 H+ (R00196, EC 1.1.2.3). Catalysed by L-lactate dehydrogenase (cytochrome): EZH22_22115.
- Acetaldehyde <=> Acetyl-CoA. Acetaldehyde + CoA + NAD+ <=> Acetyl-CoA + NADH + H+ (R00228, EC 1.2.1.10). Catalysed by acetaldehyde dehydrogenase: EZH22_00040.
- Acetaldehyde <=> Acetate. Acetaldehyde + NAD+ + H2O <=> Acetate + NADH + H+ (R00710, EC 1.2.1.3). Catalysed by aldehyde dehydrogenase (NAD+): EZH22_02395, EZH22_05690, EZH22_12880, EZH22_29650; alcohol / (R,R)-butanediol / aldehyde dehydrogenase: EZH22_15015.
- Acetaldehyde <=> Acetate. Acetaldehyde + NADP+ + H2O <=> Acetate + NADPH + H+ (R00711, EC 1.2.1.-). Catalysed by aldehyde dehydrogenase: EZH22_14655.
- Ethanol <=> Acetaldehyde. Ethanol + NAD+ <=> Acetaldehyde + NADH + H+ (R00754, EC 1.1.1.1). Catalysed by S-(hydroxymethyl)glutathione dehydrogenase / alcohol dehydrogenase: EZH22_18140; alcohol dehydrogenase, propanol-preferring: EZH22_04505; alcohol / (R,R)-butanediol / aldehyde dehydrogenase: EZH22_15015.
- (R)-S-Lactoylglutathione => (R)-Lactate. (R)-S-Lactoylglutathione + H2O <=> Glutathione + (R)-Lactate (R01736, EC 3.1.2.6). Catalysed by hydroxyacylglutathione hydrolase: EZH22_08005, gloB (EZH22_08150).
- (R)-Lactaldehyde <=> Methylglyoxal. (R)-Lactaldehyde + NAD+ <=> Methylglyoxal + NADH + H+ (R02527, EC 1.1.1.79). Catalysed by glyoxylate/hydroxypyruvate reductase: EZH22_03605, EZH22_09395.
- (R)-S-Lactoylglutathione <=> Methylglyoxal. (R)-S-Lactoylglutathione <=> Glutathione + Methylglyoxal (R02530, EC 4.4.1.5). Catalysed by lactoylglutathione lyase: gloA (EZH22_21530).
- Ethanol <=> Acetaldehyde. Ethanol + 2 Ferricytochrome cL <=> Acetaldehyde + 2 Ferrocytochrome cL + 2 H+ (R09127, EC 1.1.2.7). Catalysed by methanol dehydrogenase (cytochrome c) subunit 1: EZH22_24275; methanol dehydrogenase (cytochrome c) subunit 2: EZH22_24260.

## Compounds on the reference map, across all species
Pyruvate; Acetyl-CoA; Acetate; Oxaloacetate; Succinate; Formate; Thiamin diphosphate; Phosphoenolpyruvate; Malonyl-CoA; Acetaldehyde; Fumarate; (S)-Malate; (S)-Lactate; Acetyl phosphate; (R)-Lactate; Acetoacetyl-CoA; (S)-Lactaldehyde; Ethanol; Methylglyoxal; (R)-Lactaldehyde; (R)-2-Hydroxybutane-1,2,4-tricarboxylate; (R)-2-Ethylmalate; alpha-Isopropylmalate; Acetylenedicarboxylate; (R)-S-Lactoylglutathione; 2-Hydroxyethylenedicarboxylate; 2-(alpha-Hydroxyethyl)thiamine diphosphate; Acetyl adenylate; 2-Propylmalate; Enzyme N6-(lipoyl)lysine; Enzyme N6-(dihydrolipoyl)lysine; [Dihydrolipoyllysine-residue acetyltransferase] S-acetyldihydrolipoyllysine

## Modules complete in this genome
- CAM (Crassulacean acid metabolism), dark (M00168)
- Pyruvate oxidation, pyruvate => acetyl-CoA (M00307)
- CAM (Crassulacean acid metabolism), light (M00169)

## Related pathways
- Glycolysis / Gluconeogenesis; Citrate cycle (TCA cycle); Fatty acid biosynthesis; Alanine, aspartate and glutamate metabolism; Glycine, serine and threonine metabolism; Valine, leucine and isoleucine biosynthesis; Lysine biosynthesis; Glyoxylate and dicarboxylate metabolism; Propanoate metabolism; Butanoate metabolism; Nicotinate and nicotinamide metabolism
